Isoleucine, leucine, valine biosynthesis in Rubrivivax gelatinosus IL144

Genome GCF_000284255.1 (Betaproteobacteria); 11 of 11 orthologous groups present.

- IlvA, Threonine deaminase (COG1171; EC 4.3.1.19): RGE_RS00335 (WP_014426306.1, 400 aa), RGE_RS03955 (WP_014427023.1, 513 aa), RGE_RS06700 (WP_014427576.1, 311 aa)
- IlvB, Acetolactate synthase large subunit (COG0028; EC 2.2.1.6): RGE_RS12320 (WP_043784042.1, 574 aa), RGE_RS13675 (WP_014429007.1, 590 aa), RGE_RS15765 (WP_014429439.1, 566 aa), RGE_RS18085 (WP_014429895.1, 584 aa)
- IlvH, Acetolactate synthase small subunit (COG0440; EC 2.2.1.6): RGE_RS13670 (WP_009859042.1, 163 aa)
- IlvC, Ketol-acid reductoisomerase (COG0059; EC 1.1.1.86): RGE_RS13665 (WP_014429006.1, 338 aa)
- IlvD, Dihydroxyacid dehydratase (COG0129; EC 4.2.1.9): RGE_RS08680 (WP_014427969.1, 619 aa), RGE_RS16805 (WP_014429644.1, 604 aa)
- LeuA, Isopropylmalate synthase (COG0119; EC 2.3.3.13): RGE_RS04805 (WP_014427190.1, 558 aa), RGE_RS13655 (WP_014429004.1, 513 aa), RGE_RS21010 (WP_014430494.1, 386 aa), RGE_RS21160 (WP_014430524.1, 305 aa)
- LeuC, 3-isopropylmalate dehydratase large subunit (COG0065; EC 4.2.1.33): RGE_RS06090 (WP_014427458.1, 484 aa)
- LeuD, 3-isopropylmalate dehydratase small subunit (COG0066; EC 4.2.1.33): RGE_RS06100 (WP_014427459.1, 216 aa)
- IlvE, Branched-chain amino acid aminotransferase (COG0115; EC 2.6.1.42): RGE_RS00800 (WP_014426401.1, 307 aa), RGE_RS05960 (WP_014427431.1, 311 aa), RGE_RS19745 (WP_014430230.1, 620 aa), RGE_RS21525 (WP_014430593.1, 296 aa)
- AspB, Alanine aminotransferase (COG0436; EC 2.6.1.2): RGE_RS07620 (WP_014427760.1, 383 aa), RGE_RS11725 (WP_014428609.1, 398 aa), RGE_RS14215 (WP_014429119.1, 386 aa), RGE_RS15005 (WP_014429283.1, 408 aa), RGE_RS15870 (WP_014429460.1, 410 aa), RGE_RS19080 (WP_014430095.1, 393 aa)
- TyrB, Aromatic amino acid transferase (COG1448; EC 2.6.1.57): RGE_RS00850 (WP_014426411.1, 398 aa), RGE_RS07555 (WP_014427747.1, 400 aa)
